Lateral root initiation

Organism: Selaginella moellendorffii
Source: Plant Reactome R-SMO-9030557; GO: lateral root development (GO:0048527)

Inferred computationally, by protein orthology, from the curated rice pathway; names of forms and residue numbers follow that pathway's proteins.

Parent pathway: Lateral root development

Steps (the source gives no order; links and order are inferred where one step's product is used by another):

Reaction 1: peptidyl-prolyl cis/trans isomerization of OsIAA11
Reaction: IAA3-2 -> IAA3-2
Takes place in: nucleoplasm
Enzyme or catalyst: CYP2:IAA11, peptidyl-prolyl cis-trans isomerase activity (EC 5.2.1.8)
Where:
  CYP2:IAA11 = complex of Homologues of CYP2, IAA3-2
  Homologues of CYP2 = any of LOC9647919, LOC9643737
Leads to: step 3, step 2

Reaction 2: Interaction of CYP2 with IAA11
Reaction: Homologues of CYP2 + IAA3-2 -> CYP2:IAA11
Takes place in: nucleoplasm
Leads to: step 1

Reaction 3: Interaction of cis-trans OsIAA11 conformer with the TIR1
Reaction: IAA + IAA3-2 + Homologues of TIR1 -> TIR1:IAA:cis-trans OsIAA11
Takes place in: nucleoplasm
Where:
  IAA = indole-3-acetic acid
  Homologues of TIR1 = any of TIR1B-1, TIR1A-2, TIR1B-2, TIR1A-1
  TIR1:IAA:cis-trans OsIAA11 = complex of Homologues of TIR1, IAA3-2, IAA
Leads to: step 4

Reaction 4: Ubiquitination and degradation of cis-trans OsIAA11 conformer
Inputs: TIR1:IAA:cis-trans OsIAA11
Takes place in: nucleoplasm

Participating genes (7): IAA3-2, LOC9643737, LOC9647919, TIR1A-1, TIR1A-2, TIR1B-1, TIR1B-2